Tln1
Organism: Rattus norvegicus (translated from human by orthology)
Identifier: A0A8I6ABG6

Regulation collected from pathway and interaction resources:
- Cdk5 (Cyclin-dependent kinase 5) activates Tln1 [HPRD, PhosphoSite, REACH, RLIMS-P, SIGNOR, Sparser, iPTMnet, phosphoELM; PMID 19363486, 24793790, 29511352, 33396266, 33410333]
- Ptk2 activates Tln1 [Adhesome, Cui2007, HPRD, PhosphoPoint, SIGNOR, Wang; PMID 7622520, 9442086, 15688067]
- Apbb1ip activates Tln1 [HINT, KEGG, Wang; PMID 25520155]
- Capn1 inhibits (majority of sources) or activates Tln1 [Adhesome, Cui2007, Wang; PMID 15448700]
- Capn2 (Calpain-2 catalytic subunit) activates (majority of sources) or inhibits Tln1 [Adhesome, Cui2007, KEGG; PMID 14993287]
- Egfr acts on Tln1 [DOMINO, PhosphoPoint, SPIKE; PMID 16273093]
- Erbb2 acts on Tln1 [DOMINO, PhosphoPoint, SPIKE; PMID 16273093]
- Prkca activates Tln1 [Adhesome, Wang; PMID 3080999]
- Ptk2b (Protein-tyrosine kinase 2-beta) acts on Tln1 [Adhesome, HPRD, PhosphoPoint; PMID 9442086]
- Src (Proto-oncogene tyrosine-protein kinase Src) activates Tln1 [Sparser, Wang; PMID 32965214]
- Signalling regulators without a cited paper, each activates Tln1: A0A8I5Y5L2, Capns1, Ezr, Pip5k1a, Pip5k1b, Prkcd, Prkce, Prkcq, Prkd1, Ptpn1, Rhoa [Wang]
- Signalling regulators without a cited paper, each inhibits Tln1: Cast, Prkacb, Prkar1a, Prkar1b, Prkar2a, Prkar2b [Wang]
- A0A0G2JSI8 regulates transcription of Tln1 [HTRIdb; PMID 20610535]
- Foxf2 induces transcription of Tln1 [ExTRI, NTNU.Curated; PMID 11278651]
- Binding partners, no direction known: Acta1 [HPRD, Wang; PMID 10581178]; Actb [Adhesome, Wang; PMID 2121138]; Actg1 [Cui2007, Wang]; Actn1 [Cui2007, Wang]; Apaf1 [Cui2007, Wang]; Ceacam1 [Adhesome, Wang; PMID 15687237]; Fn1 [Lit-BM-17, Wang; PMID 19738201]; Inpp5j [Cui2007, Wang]; Itga1 [Adhesome, Cui2007, HPRD, Wang; PMID 11336656]; Itga2 [Adhesome, Wang; PMID 18840708]; Layn [Adhesome, Wang; PMID 9786953]; Pip5k1c [Adhesome, BioGRID, IntAct, Wang; PMID 15618517, 16616931, 23572508, 35044719]; Pkd1 [Adhesome, HPRD, Wang; PMID 11113628]; Tes [Adhesome, HPRD, Wang; PMID 12571287, 12695497]; Vcl [Adhesome, BioGRID, CA1, Cui2007, HINT, HPRD, KEGG, Wang; PMID 10497223, 10592173, 2512301, 6425696, 26923917, 15070891, 15163412, 18056416, 22334306, 26496610, 35271311, 15988023]